Clusters of the STRING functional association network
Organism: Manihot esculenta

Cytosolic small ribosomal subunit: A0A2C9UDQ0, A0A2C9UIY2, A0A2C9UTK8, A0A2C9UTT9, A0A2C9VDY5, A0A2C9VFT5, A0A2C9VLR7, A0A2C9VLU4, A0A2C9VPD9, A0A2C9W1A9
Mixed, incl. Nitrilase activity, and Asparaginase activity: A0A2C9U1B2, A0A2C9U6G7, A0A2C9UWD7, A0A2C9V1R1, A0A2C9V804, A0A2C9VLJ3, A0A2C9VP29, A0A2C9VXC2, A0A2C9VY71, A0A2C9WEL2, A0A2C9WFZ6, B0FTX3_MANES, E3VVM4_MANES
Asparaginase activity, and Asparagine biosynthesis: A0A2C9U1B2, A0A2C9UWD7, A0A2C9VP29, A0A2C9VXC2, A0A2C9WFZ6
Nitrilase activity, and L-3-cyanoalanine synthase activity: A0A2C9V1R1, A0A2C9V804, A0A2C9VY71, B0FTX3_MANES, E3VVM4_MANES
Methionine metabolic process, and S-adenosylmethionine synthetase: MANES_S105100, MANES_S076500, MANES_S033500, A0A251KDP6, A0A2C9U1G6, A0A2C9U9K5, A0A2C9UA06, A0A2C9UCA9, A0A2C9UCJ8, A0A2C9UDE9, A0A2C9UDG1, A0A2C9UE23, A0A2C9ULF8, A0A2C9URW7, A0A2C9V036, A0A2C9V6R6, A0A2C9V9P3, A0A2C9VB60, A0A2C9VCD2, A0A2C9VCV8, A0A2C9VF71, A0A2C9VGK1, A0A2C9VJ95, A0A2C9VKU2, A0A2C9VQP6, A0A2C9VSR6, A0A2C9VUC9, A0A2C9VZ51, A0A2C9W016, A0A2C9W0S0, A0A2C9W1Q5, A0A2C9W1X3, A0A2C9W6L8, A0A2C9W7E8, A0A2C9W8H8, A0A2C9W9N7, A0A2C9W9W1, A0A2C9WD90, A0A2C9WFW8, A0A2C9WJ13, A0A2C9WKI6, A0A2C9WMQ1, A0A2C9WQ78, A0A2C9WQE4, A0A2C9WQU7
Mixed, incl. Ribosomal protein S25, and Ribosomal protein S7e: A0A2C9UDQ0, A0A2C9UTK8, A0A2C9VDY5, A0A2C9VLR7, A0A2C9VLU4
Methionine metabolic process, and S-adenosylmethionine synthetase: MANES_S105100, A0A251KDP6, A0A2C9U1G6, A0A2C9UCA9, A0A2C9UCJ8, A0A2C9UDE9, A0A2C9ULF8, A0A2C9V036, A0A2C9V6R6, A0A2C9V9P3, A0A2C9VB60, A0A2C9VCD2, A0A2C9VCV8, A0A2C9VF71, A0A2C9VGK1, A0A2C9VQP6, A0A2C9VSR6, A0A2C9VUC9, A0A2C9VZ51, A0A2C9W016, A0A2C9W0S0, A0A2C9W1Q5, A0A2C9W7E8, A0A2C9W9N7, A0A2C9WD90, A0A2C9WFW8, A0A2C9WJ13, A0A2C9WKI6, A0A2C9WMQ1, A0A2C9WQ78, A0A2C9WQU7
Methionine metabolic process, and S-adenosylmethionine metabolic process: MANES_S105100, A0A251KDP6, A0A2C9U1G6, A0A2C9UCA9, A0A2C9UCJ8, A0A2C9UDE9, A0A2C9ULF8, A0A2C9V6R6, A0A2C9V9P3, A0A2C9VB60, A0A2C9VCV8, A0A2C9VF71, A0A2C9VGK1, A0A2C9VQP6, A0A2C9VUC9, A0A2C9W0S0, A0A2C9W7E8, A0A2C9W9N7, A0A2C9WD90, A0A2C9WFW8, A0A2C9WJ13, A0A2C9WKI6, A0A2C9WMQ1, A0A2C9WQ78, A0A2C9WQU7
S-methyltransferase activity, and Cys/Met metabolism, pyridoxal phosphate-dependent enzyme: A0A251KDP6, A0A2C9UCA9, A0A2C9UCJ8, A0A2C9UDE9, A0A2C9ULF8, A0A2C9V6R6, A0A2C9VCV8, A0A2C9VQP6, A0A2C9VUC9, A0A2C9W0S0, A0A2C9W7E8, A0A2C9WD90, A0A2C9WJ13, A0A2C9WKI6, A0A2C9WMQ1, A0A2C9WQ78
S-methyltransferase activity, and Adenosylhomocysteinase-like: A0A2C9UCA9, A0A2C9UDE9, A0A2C9ULF8, A0A2C9VCV8, A0A2C9VQP6, A0A2C9VUC9, A0A2C9W0S0, A0A2C9W7E8, A0A2C9WD90, A0A2C9WKI6, A0A2C9WMQ1
Homocysteine-binding domain, and Cys/Met metabolism, pyridoxal phosphate-dependent enzyme: A0A2C9UCA9, A0A2C9UDE9, A0A2C9ULF8, A0A2C9W0S0, A0A2C9WKI6, A0A2C9WMQ1
Homocysteine-binding domain, and Adenosylhomocysteinase-like: A0A2C9VCV8, A0A2C9VQP6, A0A2C9VUC9, A0A2C9W7E8, A0A2C9WD90
Methionine catabolic process, and S-adenosylmethionine synthetase: MANES_S105100, A0A2C9U1G6, A0A2C9V9P3, A0A2C9VGK1, A0A2C9W9N7, A0A2C9WQU7
Amino acid salvage: MANES_S076500, A0A2C9UA06, A0A2C9UDG1, A0A2C9UE23, A0A2C9URW7, A0A2C9VJ95, A0A2C9VKU2, A0A2C9W1X3, A0A2C9W6L8, A0A2C9W8H8, A0A2C9W9W1
Methionine salvage pathway, and Enolase-phosphatase E1: MANES_S076500, A0A2C9UA06, A0A2C9VJ95, A0A2C9VKU2, A0A2C9W1X3, A0A2C9W6L8
Sulfur metabolism, and Adenylylsulfate kinase activity: MANES_S054200, A0A2C9U0G7, A0A2C9U0Y2, A0A2C9U417, A0A2C9U5D5, A0A2C9U6U6, A0A2C9U8A6, A0A2C9U8I0, A0A2C9UDM3, A0A2C9UEF9, A0A2C9UEG2, A0A2C9UGP9, A0A2C9UJC7, A0A2C9US08, A0A2C9UUT4, A0A2C9UVW1, A0A2C9UX49, A0A2C9V4H7, A0A2C9VCN6, A0A2C9VCY9, A0A2C9VG99, A0A2C9VHS8, A0A2C9VI67, A0A2C9VRG3, A0A2C9VXR9, A0A2C9W458, A0A2C9W6L2, A0A2C9W7A0, A0A2C9W8A3, A0A2C9W913, A0A2C9WC77, A0A2C9WEU6, A0A2C9WF79, A0A2C9WHA3
Sulfate assimilation, and Phosphoadenosine phosphosulphate reductase: A0A2C9U0G7, A0A2C9U417, A0A2C9U5D5, A0A2C9U6U6, A0A2C9U8A6, A0A2C9U8I0, A0A2C9UEF9, A0A2C9UGP9, A0A2C9UJC7, A0A2C9US08, A0A2C9UUT4, A0A2C9UVW1, A0A2C9UX49, A0A2C9V4H7, A0A2C9VCY9, A0A2C9VG99, A0A2C9VRG3, A0A2C9VXR9, A0A2C9W6L2, A0A2C9W8A3, A0A2C9W913, A0A2C9WC77, A0A2C9WEU6
Sulfate assimilation, and Sulfate reduction: A0A2C9U0G7, A0A2C9U417, A0A2C9U5D5, A0A2C9U6U6, A0A2C9U8A6, A0A2C9U8I0, A0A2C9UEF9, A0A2C9UGP9, A0A2C9UJC7, A0A2C9US08, A0A2C9V4H7, A0A2C9VRG3, A0A2C9VXR9, A0A2C9W6L2, A0A2C9WC77, A0A2C9WEU6
PUA-like domain, and Adenylylsulphate kinase: A0A2C9U0G7, A0A2C9UEF9, A0A2C9US08, A0A2C9V4H7, A0A2C9VXR9
Sulfate reduction, and Sulfide oxidation: A0A2C9U417, A0A2C9U6U6, A0A2C9U8I0, A0A2C9UJC7, A0A2C9VRG3
Mixed, incl. Adenylyl-sulfate kinase, and MoaB/Mog domain: A0A2C9UUT4, A0A2C9UVW1, A0A2C9UX49, A0A2C9VCY9, A0A2C9VG99, A0A2C9W8A3, A0A2C9W913
Cysteine biosynthetic process from serine: MANES_S054200, A0A2C9U0Y2, A0A2C9UDM3, A0A2C9UEG2, A0A2C9VCN6, A0A2C9VHS8, A0A2C9VI67, A0A2C9W458, A0A2C9W7A0, A0A2C9WF79, A0A2C9WHA3
Serine O-acetyltransferase, and Cysteine synthase activity: A0A2C9UDM3, A0A2C9UEG2, A0A2C9VHS8, A0A2C9W458, A0A2C9WF79, A0A2C9WHA3
Phenylalanine, tyrosine and tryptophan biosynthesis, and Aromatic amino acid lyase: A0A193DSB5, A0A193DSD2, A0A193DSQ1, A0A251J147, A0A251J521, A0A251JCY0, A0A251JQ47, A0A251JTC4, A0A251KZZ9, A0A251L918, A0A251LKM8, A0A2C9U1Y8, A0A2C9U4B7, PPO, A0A2C9U9B7, A0A2C9UAG1, A0A2C9UBI3, A0A2C9UJC2, A0A2C9UME1, A0A2C9UQJ4, A0A2C9URK7, A0A2C9UU20, A0A2C9UUV3, A0A2C9UWA7, A0A2C9UWC7, A0A2C9UWE1, A0A2C9UYV6, A0A2C9V1T9, A0A2C9V3D1, A0A2C9V4J2, A0A2C9V655, A0A2C9VCI6, A0A2C9VCT3, A0A2C9VDJ1, A0A2C9VEL1, A0A2C9VH56, A0A2C9VL55, A0A2C9VT94, A0A2C9VTX1, A0A2C9VYL0, A0A2C9VYR2, A0A2C9W0N8, A0A2C9W1I2, A0A2C9W285, A0A2C9W3J4, A0A2C9WAH8, A0A2C9WAT9, A0A2C9WCI4, A0A2C9WD53, A0A2C9WE20, A0A2C9WH76, A0A2C9WJB9, A0A2C9WJL8, A0A2C9WQP6
Phenylalanine, tyrosine and tryptophan biosynthesis, and Aromatic amino acid lyase: A0A193DSB5, A0A193DSD2, A0A193DSQ1, A0A251J147, A0A251J521, A0A251JCY0, A0A251KZZ9, A0A251L918, A0A2C9U4B7, PPO, A0A2C9U9B7, A0A2C9UAG1, A0A2C9UBI3, A0A2C9UJC2, A0A2C9UME1, A0A2C9URK7, A0A2C9UUV3, A0A2C9UWA7, A0A2C9UWE1, A0A2C9UYV6, A0A2C9V1T9, A0A2C9V3D1, A0A2C9V4J2, A0A2C9VEL1, A0A2C9VH56, A0A2C9VL55, A0A2C9VYL0, A0A2C9VYR2, A0A2C9W0N8, A0A2C9W1I2, A0A2C9W285, A0A2C9W3J4, A0A2C9WAH8, A0A2C9WH76, A0A2C9WJB9
Phenylalanine, tyrosine and tryptophan biosynthesis, and Aromatic amino acid lyase: A0A193DSB5, A0A193DSD2, A0A193DSQ1, A0A251J147, A0A251JCY0, A0A251KZZ9, A0A251L918, A0A2C9U4B7, PPO, A0A2C9U9B7, A0A2C9UAG1, A0A2C9UBI3, A0A2C9UME1, A0A2C9URK7, A0A2C9UUV3, A0A2C9UWA7, A0A2C9UWE1, A0A2C9UYV6, A0A2C9V1T9, A0A2C9V3D1, A0A2C9V4J2, A0A2C9VEL1, A0A2C9VL55, A0A2C9VYL0, A0A2C9VYR2, A0A2C9W0N8, A0A2C9W1I2, A0A2C9W285, A0A2C9WH76, A0A2C9WJB9
Phenylalanine, tyrosine and tryptophan biosynthesis: A0A251J147, A0A251JCY0, A0A251KZZ9, A0A251L918, A0A2C9U4B7, PPO, A0A2C9U9B7, A0A2C9UAG1, A0A2C9UBI3, A0A2C9URK7, A0A2C9UUV3, A0A2C9UWA7, A0A2C9UWE1, A0A2C9UYV6, A0A2C9V1T9, A0A2C9V3D1, A0A2C9V4J2, A0A2C9VL55, A0A2C9VYR2, A0A2C9W0N8, A0A2C9W1I2, A0A2C9W285, A0A2C9WH76, A0A2C9WJB9
Tyrosine metabolic process, and Chorismate mutase activity: A0A251J147, A0A251JCY0, A0A251KZZ9, A0A251L918, A0A2C9U4B7, PPO, A0A2C9UBI3, A0A2C9URK7, A0A2C9UUV3, A0A2C9UWA7, A0A2C9UWE1, A0A2C9UYV6, A0A2C9V3D1, A0A2C9VL55, A0A2C9W1I2, A0A2C9W285, A0A2C9WH76, A0A2C9WJB9
Chorismate mutase activity, and Aromatic amino acid family biosynthetic process, prephenate pathway: A0A251KZZ9, A0A2C9U4B7, A0A2C9UBI3, A0A2C9URK7, A0A2C9UWA7, A0A2C9UYV6, A0A2C9V3D1, A0A2C9VL55, A0A2C9WH76, A0A2C9WJB9
Chorismate mutase activity, and Phenylalanine biosynthesis: A0A251KZZ9, A0A2C9UBI3, A0A2C9V3D1, A0A2C9WH76, A0A2C9WJB9
Tyrosine/nicotianamine aminotransferase, and Prephenate dehydrogenase: A0A251J147, A0A251JCY0, A0A251L918, PPO, A0A2C9UUV3
L-aspartate:2-oxoglutarate aminotransferase activity: A0A251J521, A0A2C9UJC2, A0A2C9VH56, A0A2C9W3J4, A0A2C9WAH8
Chorismate biosynthetic process: A0A251JQ47, A0A251JTC4, A0A251LKM8, A0A2C9U1Y8, A0A2C9UU20, A0A2C9V655, A0A2C9VCI6, A0A2C9VCT3, A0A2C9VDJ1, A0A2C9VT94, A0A2C9VTX1, A0A2C9WCI4, A0A2C9WD53, A0A2C9WE20, A0A2C9WQP6
Chorismate biosynthetic process: A0A251JQ47, A0A251LKM8, A0A2C9U1Y8, A0A2C9UU20, A0A2C9VCI6, A0A2C9VCT3, A0A2C9VDJ1, A0A2C9VTX1, A0A2C9WD53, A0A2C9WQP6
Shikimate kinase, conserved site, and Shikimate metabolic process: A0A251JQ47, A0A251LKM8, A0A2C9VCI6, A0A2C9VCT3, A0A2C9WQP6
3-dehydroquinate synthase activity, and Shikimate dehydrogenase: A0A2C9U1Y8, A0A2C9UU20, A0A2C9VDJ1, A0A2C9VTX1, A0A2C9WD53
Glycolysis: MANES_S109200, A0A251J8T0, A0A251JVW4, A0A251K707, A0A251KEK0, A0A2C9U016, A0A2C9U0U0, A0A2C9U1B1, A0A2C9U7P9, A0A2C9UBA1, A0A2C9UHP4, A0A2C9UHW9, A0A2C9UI82, A0A2C9UIM3, A0A2C9UIP0, A0A2C9UK69, A0A2C9UKA2, A0A2C9UMM3, A0A2C9UMP1, A0A2C9USE4, A0A2C9USR9, PFK-5, A0A2C9UZ93, A0A2C9UZQ3, A0A2C9V2G8, A0A2C9V8B3, A0A2C9V8S1, A0A2C9V9W6, A0A2C9VAP6, A0A2C9VCR4, A0A2C9VE87, A0A2C9VEP7, A0A2C9VH59, A0A2C9VKX5, A0A2C9VLK6, A0A2C9VM64, A0A2C9VNE9, A0A2C9VPR8, A0A2C9VQ42, A0A2C9VRT6, A0A2C9VRW1, A0A2C9VRX3, A0A2C9VY26, A0A2C9W0B5, A0A2C9W0L7, A0A2C9W189, A0A2C9W227, A0A2C9W550, A0A2C9WCJ2, A0A2C9WE85, A0A2C9WG66, A0A2C9WGK3, A0A2C9WH50, A0A2C9WLK8, A0A2C9WNQ8
Glycolysis, and Lactaldehyde dehydrogenase activity: MANES_S109200, A0A251J8T0, A0A251JVW4, A0A251K707, A0A251KEK0, A0A2C9U016, A0A2C9U1B1, A0A2C9U7P9, A0A2C9UBA1, A0A2C9UHP4, A0A2C9UI82, A0A2C9UIP0, A0A2C9UK69, A0A2C9UKA2, A0A2C9UMM3, A0A2C9USE4, A0A2C9USR9, PFK-5, A0A2C9UZ93, A0A2C9UZQ3, A0A2C9V2G8, A0A2C9V8B3, A0A2C9V9W6, A0A2C9VAP6, A0A2C9VCR4, A0A2C9VE87, A0A2C9VEP7, A0A2C9VH59, A0A2C9VKX5, A0A2C9VLK6, A0A2C9VM64, A0A2C9VNE9, A0A2C9VPR8, A0A2C9VQ42, A0A2C9VRT6, A0A2C9VRW1, A0A2C9VRX3, A0A2C9VY26, A0A2C9W0B5, A0A2C9W0L7, A0A2C9W189, A0A2C9W227, A0A2C9W550, A0A2C9WCJ2, A0A2C9WE85, A0A2C9WG66, A0A2C9WH50, A0A2C9WLK8, A0A2C9WNQ8
Glycolytic process: A0A251J8T0, A0A251K707, A0A251KEK0, A0A2C9U1B1, A0A2C9UBA1, A0A2C9UHP4, A0A2C9UI82, A0A2C9UIP0, A0A2C9UMM3, A0A2C9USE4, A0A2C9USR9, A0A2C9UZQ3, A0A2C9V8B3, A0A2C9V9W6, A0A2C9VAP6, A0A2C9VCR4, A0A2C9VEP7, A0A2C9VLK6, A0A2C9VM64, A0A2C9VPR8, A0A2C9VQ42, A0A2C9VRT6, A0A2C9VRX3, A0A2C9W227, A0A2C9WE85, A0A2C9WG66, A0A2C9WH50, A0A2C9WLK8, A0A2C9WNQ8
Glycolytic process, and Lactaldehyde dehydrogenase activity: A0A251J8T0, A0A251K707, A0A251KEK0, A0A2C9U1B1, A0A2C9UBA1, A0A2C9UHP4, A0A2C9UI82, A0A2C9UMM3, A0A2C9USE4, A0A2C9UZQ3, A0A2C9V8B3, A0A2C9VAP6, A0A2C9VCR4, A0A2C9VEP7, A0A2C9VLK6, A0A2C9VM64, A0A2C9VPR8, A0A2C9VQ42, A0A2C9VRT6, A0A2C9VRX3, A0A2C9WE85, A0A2C9WH50, A0A2C9WLK8, A0A2C9WNQ8
